L-tryptophan biosynthesis in Oryzomonas japonica

Class: Amino-acid biosynthesis. Proteins placed by automatic annotation (unreviewed entries).

Sub-pathway: L-tryptophan from chorismate
Step 1 of 5: anthranilate synthase (EC 4.1.3.27). Genes: trpE (F6V25_11780, A0A7J4ZPV0)
  chorismate + L-glutamine = anthranilate + pyruvate + L-glutamate + H(+) [RHEA:21732]
Step 2 of 5: anthranilate phosphoribosyltransferase (EC 2.4.2.18). Genes: trpD (F6V25_11400, A0A7J4ZPH4)
  N-(5-phospho-beta-D-ribosyl)anthranilate + diphosphate = 5-phospho-alpha-D-ribose 1-diphosphate + anthranilate [RHEA:11768]
Step 3 of 5: phosphoribosylanthranilate isomerase (EC 5.3.1.24). Genes: trpF (F6V25_08385, A0A7J4ZRH2)
  N-(5-phospho-beta-D-ribosyl)anthranilate = 1-(2-carboxyphenylamino)-1-deoxy-D-ribulose 5-phosphate [RHEA:21540]
Step 4 of 5: indole-3-glycerol-phosphate synthase (EC 4.1.1.48). Genes: trpC (F6V25_11395, A0A7J4ZPA6)
  1-(2-carboxyphenylamino)-1-deoxy-D-ribulose 5-phosphate + H(+) = (1S,2R)-1-C-(indol-3-yl)glycerol 3-phosphate + CO2 + H2O [RHEA:23476]
Step 5 of 5: tryptophan synthase (EC 4.2.1.20). Genes: trpA (F6V25_08590, A0A7J4ZRE7), trpB (F6V25_08380, A0A7J4ZRH4), trpB (F6V25_08390, A0A7J4ZRX6)
  (1S,2R)-1-C-(indol-3-yl)glycerol 3-phosphate + L-serine = D-glyceraldehyde 3-phosphate + L-tryptophan + H2O [RHEA:10532]
